Organism: Parasynechococcus marenigrum WH 8102, genome GCF_000195975.1 (Cyanobacteriota); 5 of 11 orthologous groups of one pathway present.

- Cdd, Cytidine deaminase (COG0295; EC 3.5.4.5): TX72_RS09115 (WP_011128671.1, 130 aa)
- SsnA, Cytosine deaminase (COG0402; EC 3.5.4.1): TX72_RS08260 (WP_011128502.1, 416 aa)
- Upp, Uracil phosphoribosyltransferase (COG0035; EC 2.4.2.9): TX72_RS05635 (WP_011127990.1, 205 aa)
- PyrR, Uracil phosphoribosyltransferase (COG2065; EC 2.4.2.9): TX72_RS02515 (WP_042503000.1, 186 aa)
- Udk, Uridine kinase (COG0572; EC 2.7.1.48): TX72_RS06775 (WP_011128208.1, 203 aa)
Not found in this genome: DeoA (COG0213), NrdB (COG0208), NrdA (COG0209), Tdk (COG1435), Udp (COG2820), URH1 (COG1957)

Pathway or system: Pyrimidine salvage.
